Path2Models BMID000000142190: Betalain biosynthesis
Organism: Mycosphaerella graminicola (strain CBS 115943 / IPO323)
1 reaction and 1 gene.
The model assigns no subsystems; reactions are grouped by the KEGG pathway of their KEGG reaction, so a group may be only a fragment of its pathway. Arrows are two-way because the pipeline did not curate directions.

reaction | equation | compartment | EC | gene rule | PMID
MNXR1764_i: S-Adenosyl-L-methionine:catechol O-methyltransferase | H(+) + S-adenosyl-L-homocysteine + 3-methoxytyramine ⇌ S-adenosyl-L-methionine + dopamine | intracellular | 2.1.1.6 | MYCGRDRAFT_73993 | -